Organism: Gluconobacter morbifer G707. Proteins placed by automatic annotation (unreviewed entries).

Sub-pathway: XMP from IMP
Step 1 of 1: IMP dehydrogenase (EC 1.1.1.205). Genes: guaB (GMO_10630, G6XHR9)
  IMP + NAD(+) + H2O = XMP + NADH + H(+) [RHEA:11708]

Pathway: XMP biosynthesis via de novo pathway (purine metabolism) in Gluconobacter morbifer G707.
